A KEGG organism pathway
Organism: Aggregatibacter actinomycetemcomitans D11S-1 (Prokaryotes > Bacteria > other Gammaproteobacteria > Aggregatibacter)
Derived from the reference map by orthology, which does not show that the pathway is active here.

Reaction sequence 1 (genes listed for only part of it):
(1) D-Glucose 1-phosphate => UDP-glucose. UTP + D-Glucose 1-phosphate <=> Diphosphate + UDP-glucose (R00289, EC 2.7.7.9). Catalysed by UTP--glucose-1-phosphate uridylyltransferase: D11S_0652.
(2) UDP-glucose => Amylose. Reaction R00292. No gene is listed for this step.
(3) From the substrate of step 1: D-Glucose 1-phosphate => ADP-glucose. ATP + D-Glucose 1-phosphate <=> Diphosphate + ADP-glucose (R00948, EC 2.7.7.27). Catalysed by glucose-1-phosphate adenylyltransferase: glgC (D11S_1311).
(4) ADP-glucose => Amylose. ADP-glucose + Amylose <=> ADP + Amylose (R02421, EC 2.4.1.21). Catalysed by starch synthase: glgA (D11S_1312).
(5) Amylose <=> Starch (R02110, EC 2.4.1.18). Catalysed by 1,4-alpha-glucan branching enzyme: D11S_1309.

Further reactions:
* Starch => D-Glucose 1-phosphate. Starch + Orthophosphate <=> Amylose + D-Glucose 1-phosphate (R02111, EC 2.4.1.1). Catalysed by glycogen phosphorylase: D11S_1233, D11S_1313; 4-alpha-glucanotransferase: D11S_1232; glycogen debranching enzyme: D11S_1310.
* D-Glucose 6-phosphate <=> D-Fructose 6-phosphate (R00771, EC 5.3.1.9). Catalysed by glucose-6-phosphate isomerase: D11S_0990.
* alpha,alpha-Trehalose => alpha,alpha'-Trehalose 6-phosphate. alpha,alpha-Trehalose + Protein N(pi)-phospho-L-histidine <=> alpha,alpha'-Trehalose 6-phosphate + Protein histidine (R02780, EC 2.7.1.201). Catalysed by sugar PTS system EIIA component: D11S_0975.
* Starch <=> Dextrin + Maltose (R02112, EC 3.2.1.1). Catalysed by alpha-amylase: malS (D11S_1008).
* Maltose => D-Glucose. Maltose + H2O <=> 2 D-Glucose (R00028, EC 3.2.1.20). Catalysed by alpha-glucosidase: D11S_1514.
* Maltose => Maltose 6'-phosphate. Protein N(pi)-phospho-L-histidine + Maltose <=> Protein histidine + Maltose 6'-phosphate (R04111, EC 2.7.1.208). Catalysed by sugar PTS system EIIA component: D11S_0975.
* Maltose => D-Glucose + Amylose. Amylose + n D-Glucose <=> n Maltose (R05196, EC 2.4.1.25). Catalysed by 4-alpha-glucanotransferase: D11S_1232.
* Maltodextrin => Maltose. Maltodextrin + H2O <=> Maltose (R11262, EC 3.2.1.1). Catalysed by alpha-amylase: malS.
* Sucrose => D-Glucose + D-Fructose. Sucrose + H2O <=> D-Fructose + D-Glucose (R00801, EC 3.2.1.20). Catalysed by alpha-glucosidase: D11S_1514.

Compounds on the reference map, across all species:
UDP-glucose; D-Glucose; D-Fructose 6-phosphate; Sucrose; D-Glucose 6-phosphate; D-Fructose; D-Glucose 1-phosphate; Cellobiose; Maltose; Isomaltose; Starch; Dextran; GDP-glucose; ADP-glucose; CDP-glucose; beta-D-Glucose 1-phosphate; alpha,alpha'-Trehalose 6-phosphate; Amylose; Dextrin; Cellulose; beta-D-Glucoside; 1,3-beta-D-Glucan; Cyclomaltodextrin; alpha,alpha-Trehalose; alpha-D-Glucose 1,6-bisphosphate; Levanbiose; Cellodextrin; Maltodextrin; Sucrose 6'-phosphate; Maltose 6'-phosphate; (2,1-beta-D-Fructosyl)n; 6-Phospho-beta-D-glucosyl-(1,4)-D-glucose; 3-Ketosucrose; Levan; 1-alpha-D-[(1->4)-alpha-D-Glucosyl](n-1)-alpha-D-glucopyranoside; Sucrose 6-phosphate; alpha-Maltose 1-phosphate

This pathway is Starch and sucrose metabolism - Aggregatibacter actinomycetemcomitans D11S-1.
KEGG pathway aat00500
Class: Metabolism > Carbohydrate metabolism

Modules complete in this genome:
* Glycogen biosynthesis, glucose-1P => glycogen/starch (M00854)

Related pathways:
* Glycolysis / Gluconeogenesis; Amino sugar and nucleotide sugar metabolism
